Pathway: Sulfur metabolism - Methylorubrum sp. GM97
KEGG pathway metq00920
Organism: Methylorubrum sp. GM97 (Prokaryotes > Bacteria > Alphaproteobacteria > Methylorubrum)
The steps and any description are KEGG's general ones. This genome's genes are matched to them by orthology.
Only part of this genome's gene assignments is listed here.
Class: Metabolism > Energy metabolism

Sulfur is an essential element for life and the metabolism of organic sulfur compounds plays an important role in the global sulfur cycle. Sulfur occurs in various oxidation states ranging from +6 in sulfate to -2 in sulfide (H2S). Sulfate reduction can occur in both an energy consuming assimilatory pathway and an energy producing dissimilatory pathway. The assimilatory pathway, which is found in a wide range of organisms, produces reduced sulfur compounds for the biosynthesis of S-containing amino acids and does not lead to direct excretion of sulfide. In the dissimilatory pathway, which is restricted to obligatory anaerobic bacterial and archaeal lineages, sulfate (or sulfur) is the terminal electron acceptor of the respiratory chain producing large quantities of inorganic sulfide. Both pathways start from the activation of sulfate by reaction with ATP to form adenylyl sulfate (APS). In the assimilatory pathway APS is converted to 3'-phosphoadenylyl sulfate (PAPS) and then reduced to sulfite, and sulfite is further reduced to sulfide by the assimilatory sulfite reductase. In the dissimilatory pathway APS is directly reduced to sulfite, and sulfite is further reduced to sulfide by the dissimilatory sulfite reductase. The capacity for oxidation of sulfur is quite widespread among bacteria and archaea, comprising phototrophs and chemolithoautotrophs. The SOX (sulfur-oxidation) system is a well-known sulfur oxidation pathway and is found in both photosynthetic and non-photosynthetic sulfur-oxidizing bacteria. Green sulfur bacteria and purple sulfur bacteria carry out anoxygenic photosynthesis with reduced sulfur compounds such as sulfide and elemental sulfur, as well as thiosulfate (in some species with the SOX system), as the electron donor for photoautotrophic growth. In some chemolithoautotrophic sulfur oxidizers (such as Thiobacillus denitrificans), it has been suggested that dissimilatory sulfur reduction enzymes operate in the reverse direction, forming a sulfur oxidation pathway from sulfite to APS and then to sulfate.

## Reactions
  Sulfate <=> Adenylyl sulfate. ATP + Sulfate <=> Diphosphate + Adenylyl sulfate (R00529, EC 2.7.7.4). Catalysed by sulfate adenylyltransferase subunit 2: cysD_1 (MSPGM_22130).
  3'-Phosphoadenylyl sulfate => Sulfite. Thioredoxin + 3'-Phosphoadenylyl sulfate <=> Thioredoxin disulfide + Sulfite + Adenosine 3',5'-bisphosphate (R02021, EC 1.8.4.8). Catalysed by phosphoadenosine phosphosulfate reductase: cysH (MSPGM_22140).
  3-(Methylthio)propanoyl-CoA => 3-(Methylthio)acryloyl-CoA. 3-(Methylthio)propanoyl-CoA + Acceptor <=> 3-(Methylthio)acryloyl-CoA + Reduced acceptor (R11130, EC 1.3.99.41). Catalysed by 3-(methylsulfanyl)propanoyl-CoA dehydrogenase: acd_2 (MSPGM_32060), mmgC (MSPGM_41050).
  O-Acetyl-L-serine + Hydrogen sulfide => L-Cysteine. O-Acetyl-L-serine + Hydrogen sulfide <=> L-Cysteine + Acetate (R00897, EC 2.5.1.47). Catalysed by cysteine synthase: cysK1 (MSPGM_08210), cysK (MSPGM_13150).
  Thiosulfate => Sulfate. Thiosulfate + 5 H2O + 8 Ferricytochrome c <=> 2 Sulfate + 8 Ferrocytochrome c + 10 H+ (R10151). Catalysed by S-disulfanyl-L-cysteine oxidoreductase SoxD: MSPGM_33070.
  O-Succinyl-L-homoserine + Hydrogen sulfide => Succinate + L-Homocysteine. O-Succinyl-L-homoserine + Hydrogen sulfide <=> L-Homocysteine + Succinate (R01288, EC 2.5.1.48). Catalysed by cystathionine gamma-synthase: metB (MSPGM_28150).
  Thiosulfate => Sulfite. Thiosulfate + Cyanide ion <=> Sulfite + Thiocyanate (R01931, EC 2.8.1.1). Catalysed by thiosulfate/3-mercaptopyruvate sulfurtransferase: SseA (MSPGM_25170).
  L-Homoserine => O-Succinyl-L-homoserine. Succinyl-CoA + L-Homoserine <=> CoA + O-Succinyl-L-homoserine (R01777, EC 2.3.1.46). Catalysed by homoserine O-acetyltransferase/O-succinyltransferase: MSPGM_33430.
  Alkanesulfonate => Sulfite. Alkanesulfonate + Reduced FMN + Oxygen <=> Aldehyde + FMN + Sulfite + H2O (R07210, EC 1.14.14.5). Catalysed by FMN reductase: MSPGM_33730.
  Methanesulfonic acid => Sulfite. Methanesulfonic acid + Reduced FMN + Oxygen <=> FMN + Sulfite + H2O + Formaldehyde (R10206, EC 1.14.14.34, 1.14.14.5). Catalysed by FMN reductase: MSPGM_33730.

## Other genes on the map
  MSPGM_04750: sulfate ABC transporter permease [K02046]
  MSPGM_04740: sulfate ABC transporter substrate-binding protein [K23163]

## Modules complete in this genome
  Cysteine biosynthesis, serine => cysteine (M00021)
